Lipoprotein biosynthesis (diacylglyceryl transfer) in Prauserella marina

Class: Protein modification. Proteins placed by automatic annotation (unreviewed entries).

Member: phosphatidylglycerol--prolipoprotein diacylglyceryl transferase (EC 2.5.1.145). Genes: lgt (SAMN05421630_107379, A0A1G6TZ34)
  L-cysteinyl-[prolipoprotein] + a 1,2-diacyl-sn-glycero-3-phospho-(1'-sn-glycerol) = an S-1,2-diacyl-sn-glyceryl-L-cysteinyl-[prolipoprotein] + sn-glycerol 1-phosphate + H(+) [RHEA:56712]
